Regulon: gw1.10.406.1 targets
Species: Coccomyxa subellipsoidea C-169
Database: PlantRegMap
Method: promoter scan with the factor's binding motif, no further support

Genes with the motif in their promoter (50):
estExt_fgenesh1_pg.C_100034, estExt_fgenesh1_pg.C_90118, estExt_fgenesh1_pg.C_90119, estExt_fgenesh1_pm.C_10069, estExt_fgenesh1_pm.C_170063, estExt_fgenesh1_pm.C_220052, estExt_fgenesh1_pm.C_60062, estExt_fgenesh1_pm.C_80102, estExt_Genemark1.C_100374, estExt_Genemark1.C_20148, estExt_Genemark1.C_30540, estExt_Genemark1.C_60126, estExt_Genemark1.C_60246, estExt_Genewise1Plus.C_190009, e_gw1.12.395.1, e_gw1.6.206.1, e_gw1.7.246.1, e_gw1.8.389.1, fgenesh1_kg.17_#_29_#_4769_0_CBOZ5135.g1_CBOZ_CBPA, fgenesh1_kg.18_#_64_#_1907_1_CBOZ_CBPA, fgenesh1_kg.1_#_70_#_291_1_CBOZ_CBPA, fgenesh1_kg.21_#_25_#_4733_0_CBOZ4798.g1_CBOZ_CBPA, fgenesh1_kg.23_#_7_#_1787_2_CBOZ_CBPA, fgenesh1_pg.10_#_217, fgenesh1_pg.18_#_64,
fgenesh1_pg.23_#_110, fgenesh1_pg.23_#_111, fgenesh1_pg.2_#_522, fgenesh1_pg.43_#_1, fgenesh1_pg.5_#_197, fgenesh1_pm.10_#_58, fgenesh1_pm.9_#_60, Genemark1.130_g, Genemark1.1406_g, Genemark1.2062_g, Genemark1.2261_g, Genemark1.356_g, Genemark1.4479_g, Genemark1.4480_g, Genemark1.5161_g, Genemark1.5638_g, Genemark1.5832_g, Genemark1.6181_g, Genemark1.7018_g, Genemark1.7327_g, Genemark1.8513_g, Genemark1.8568_g, Genemark1.913_g, gw1.24.53.1, gw1.8.129.1
